Organism: Xenorhabdus vietnamensis. Proteins placed by automatic annotation (unreviewed entries).

Sub-pathway: FAD from FMN
Step 1 of 1: FAD synthase (EC 2.7.7.2); riboflavin kinase (EC 2.7.1.26). Genes: Xvie_00080 (A0A1Y2SJQ9)
  FMN + ATP + H(+) = FAD + diphosphate [RHEA:17237]
  riboflavin + ATP = FMN + ADP + H(+) [RHEA:14357]

Pathway: FAD biosynthesis (cofactor biosynthesis) in Xenorhabdus vietnamensis.
